Pathway: Porphyrin metabolism - Williamsia herbipolensis
KEGG pathway whr00860
Organism: Williamsia herbipolensis (Prokaryotes > Bacteria > Actinomycetota > Williamsia)
Genes are placed on KEGG's reference pathway by orthology. The organism may not use every step.
Class: Metabolism > Metabolism of cofactors and vitamins

Porphyrins are a group of chemical compounds with the backbone ring structure consisting of four linked pyrrole units. Metal complexes of porphyrins, as well as those of corrinoids with the one-carbon shorter ring structure, play important biological roles. They include iron-containing heme, magnesium-containing chlorophyll, nickel-containing coenzyme F430 and cobalt-containing cobamide (such as vitamin B12 coenzyme) as shown in this map.

Heme biosynthesis, bacteria, glutamyl-tRNA => coproporphyrin III => heme (module M00926, complete in this genome):
Step 1: L-Glutamyl-tRNA(Glu) => (S)-4-Amino-5-oxopentanoate. L-Glutamyl-tRNA(Glu) + NADPH + H+ <=> (S)-4-Amino-5-oxopentanoate + tRNA(Glu) + NADP+ (R04109, EC 1.2.1.70). Catalysed by glutamyl-tRNA reductase: OG579_08850.
Step 2: (S)-4-Amino-5-oxopentanoate => 5-Aminolevulinate. 5-Aminolevulinate <=> (S)-4-Amino-5-oxopentanoate (R02272, EC 5.4.3.8). Catalysed by glutamate-1-semialdehyde 2,1-aminomutase: hemL (OG579_08695).
Step 3: 5-Aminolevulinate => Porphobilinogen. 2 5-Aminolevulinate <=> Porphobilinogen + 2 H2O (R00036, EC 4.2.1.24). Catalysed by porphobilinogen synthase: hemB (OG579_08835).
Step 4: Porphobilinogen => Hydroxymethylbilane. 4 Porphobilinogen + H2O <=> Hydroxymethylbilane + 4 Ammonia (R00084, EC 2.5.1.61). Catalysed by hydroxymethylbilane synthase: hemC (OG579_08845).
Step 5: Hydroxymethylbilane => Uroporphyrinogen III. Hydroxymethylbilane <=> Uroporphyrinogen III + H2O (R03165, EC 4.2.1.75). Catalysed by uroporphyrinogen-III synthase: OG579_06740; uroporphyrinogen III methyltransferase / synthase: OG579_08840.
Step 6: Uroporphyrinogen III => Coproporphyrinogen III. Uroporphyrinogen III <=> Coproporphyrinogen III + 4 CO2 (R03197, EC 4.1.1.37). Catalysed by uroporphyrinogen decarboxylase: hemE (OG579_01480).
Step 7: Coproporphyrinogen III => Coproporphyrin III. Coproporphyrinogen III + 3 Oxygen <=> Coproporphyrin III + 3 Hydrogen peroxide (R04178, EC 1.3.3.15). Catalysed by protoporphyrinogen/coproporphyrinogen III oxidase: OG579_01485.
Step 8: Coproporphyrin III => Fe-coproporphyrin III. Fe-coproporphyrin III + 2 H+ <=> Coproporphyrin III + Fe2+ (R11329, EC 4.99.1.9). Catalysed by protoporphyrin/coproporphyrin ferrochelatase: OG579_02155.
Step 9: Fe-coproporphyrin III => Heme. Fe-coproporphyrin III + 2 Hydrogen peroxide <=> Heme + 2 CO2 + 4 H2O (R11522, EC 1.3.98.5). Catalysed by hydrogen peroxide-dependent heme synthase: OG579_01490.

Siroheme biosynthesis, glutamyl-tRNA => siroheme (module M00846, complete in this genome):
Step 1: L-Glutamyl-tRNA(Glu) => (S)-4-Amino-5-oxopentanoate. Reaction R04109 (OG579_08850), as in step 1 of module M00926.
Step 2: (S)-4-Amino-5-oxopentanoate => 5-Aminolevulinate. Reaction R02272 (hemL), as in step 2 of module M00926.
Step 3: 5-Aminolevulinate => Porphobilinogen. Reaction R00036 (hemB), as in step 3 of module M00926.
Step 4: Porphobilinogen => Hydroxymethylbilane. Reaction R00084 (hemC), as in step 4 of module M00926.
Step 5: Hydroxymethylbilane => Uroporphyrinogen III. Reaction R03165 (OG579_06740, OG579_08840), as in step 5 of module M00926.
Step 6: Uroporphyrinogen III => Precorrin 2. 2 S-Adenosyl-L-methionine + Uroporphyrinogen III <=> 2 S-Adenosyl-L-homocysteine + Precorrin 2 (R03194, EC 2.1.1.107). Catalysed by uroporphyrin-III C-methyltransferase / precorrin-2 dehydrogenase / sirohydrochlorin ferrochelatase: cobA (OG579_00865); uroporphyrinogen III methyltransferase / synthase: OG579_08840.
Step 7: Precorrin 2 => Sirohydrochlorin. Precorrin 2 + NAD+ <=> Sirohydrochlorin + NADH + H+ (R03947, EC 1.3.1.76). Catalysed by uroporphyrin-III C-methyltransferase / precorrin-2 dehydrogenase / sirohydrochlorin ferrochelatase: cobA.
Step 8: Sirohydrochlorin => Siroheme. Siroheme + 2 H+ <=> Fe2+ + Sirohydrochlorin (R02864, EC 4.99.1.4). Catalysed by uroporphyrin-III C-methyltransferase / precorrin-2 dehydrogenase / sirohydrochlorin ferrochelatase: cobA.

Cobalamin biosynthesis, aerobic, uroporphyrinogen III => precorrin 2 => cobyrinate a,c-diamide (module M00925, partly present):
Step 1: Uroporphyrinogen III => Precorrin 2. Reaction R03194 (cobA, OG579_08840), as in step 6 of module M00846.
Step 2: Precorrin 2 => Precorrin 3A. S-Adenosyl-L-methionine + Precorrin 2 <=> S-Adenosyl-L-homocysteine + Precorrin 3A + H+ (R03948, EC 2.1.1.130). Catalysed by precorrin-2 C20-methyltransferase / precorrin-3B C17-methyltransferase: cobJ (OG579_02500).
Step 3: Precorrin 3A => Precorrin 3B. Precorrin 3A + Oxygen + NADH + H+ <=> Precorrin 3B + NAD+ + H2O (R05217, EC 1.14.13.83). Catalysed by precorrin-3B synthase: cobG (OG579_02510).
Step 4: Precorrin 3B => Precorrin 4. S-Adenosyl-L-methionine + Precorrin 3B <=> S-Adenosyl-L-homocysteine + Precorrin 4 (R05180, EC 2.1.1.131). Catalysed by precorrin-2 C20-methyltransferase / precorrin-3B C17-methyltransferase: cobJ.
Step 5: Precorrin 4 => Precorrin 5. S-Adenosyl-L-methionine + Precorrin 4 <=> S-Adenosyl-L-homocysteine + Precorrin 5 (R05181, EC 2.1.1.133). Catalysed by precorrin-4/cobalt-precorrin-4 C11-methyltransferase: cobM (OG579_02490).
Step 6: Precorrin 5 => Precorrin 6X. Precorrin 6X + Acetate + S-Adenosyl-L-homocysteine <=> Precorrin 5 + S-Adenosyl-L-methionine + H2O (R05219, EC 2.1.1.152). Catalysed by precorrin-6A synthase: cobF (OG579_19470).
Step 7: Precorrin 6X => Precorrin 6Y. Precorrin 6Y + NADP+ <=> Precorrin 6X + NADPH + H+ (R05150, EC 1.3.1.54). Catalysed by precorrin-6A/cobalt-precorrin-6A reductase: OG579_02495.
Step 8: Precorrin 6Y => Precorrin 8X. 2 S-Adenosyl-L-methionine + Precorrin 6Y <=> 2 S-Adenosyl-L-homocysteine + Precorrin 8X + CO2 (R05149, EC 2.1.1.132). Catalysed by precorrin-6B C5,15-methyltransferase / cobalt-precorrin-6B C5,C15-methyltransferase: cbiE (OG579_02485).
Step 9: Precorrin 8X <=> Hydrogenobyrinate (R05177, EC 5.4.99.61). Catalysed by precorrin-8X/cobalt-precorrin-8 methylmutase: OG579_02505.
Step 10: Hydrogenobyrinate => Hydrogenobyrinate a,c diamide. Hydrogenobyrinate + 2 L-Glutamine + 2 ATP + 2 H2O <=> Hydrogenobyrinate a,c diamide + 2 Orthophosphate + 2 L-Glutamate + 2 ADP (R05224, EC 6.3.5.9). Catalysed by cobyrinic acid a,c-diamide synthase: OG579_00860.
Step 11: Hydrogenobyrinate a,c diamide => Cob(II)yrinate a,c diamide. Hydrogenobyrinate a,c diamide + Cobalt ion + ATP + H2O <=> Cob(II)yrinate a,c diamide + Orthophosphate + ADP + H+ (R05227, EC 6.6.1.2). Catalysed by cobaltochelatase CobN: cobN (OG579_02515).

Heme biosynthesis, plants and bacteria, glutamate => heme (module M00121, partly present):
Step 1: L-Glutamate => L-Glutamyl-tRNA(Glu). tRNA(Glu) + L-Glutamate + ATP <=> L-Glutamyl-tRNA(Glu) + Diphosphate + AMP (R05578, EC 6.1.1.17). Catalysed by glutamyl-tRNA synthetase: gltX (OG579_05450), gluQRS (OG579_13945).
Step 2: L-Glutamyl-tRNA(Glu) => (S)-4-Amino-5-oxopentanoate. Reaction R04109 (OG579_08850), as in step 1 of module M00926.
Step 3: (S)-4-Amino-5-oxopentanoate => 5-Aminolevulinate. Reaction R02272 (hemL), as in step 2 of module M00926.
Step 4: 5-Aminolevulinate => Porphobilinogen. Reaction R00036 (hemB), as in step 3 of module M00926.
Step 5: Porphobilinogen => Hydroxymethylbilane. Reaction R00084 (hemC), as in step 4 of module M00926.
Step 6: Hydroxymethylbilane => Uroporphyrinogen III. Reaction R03165 (OG579_06740, OG579_08840), as in step 5 of module M00926.
Step 7: Uroporphyrinogen III => Coproporphyrinogen III. Reaction R03197 (hemE), as in step 6 of module M00926.
Step 8: Coproporphyrinogen III => Protoporphyrinogen IX. Reaction R03220 or R06895. No gene is listed for this step.
Step 9: Protoporphyrinogen IX => Protoporphyrin. Protoporphyrinogen IX + 3 Oxygen <=> Protoporphyrin + 3 Hydrogen peroxide (R03222, EC 1.3.3.4). Catalysed by protoporphyrinogen/coproporphyrinogen III oxidase: OG579_01485.
Step 10: Protoporphyrin => Heme. Protoporphyrin + Fe2+ <=> Heme + 2 H+ (R00310, EC 4.98.1.1). Catalysed by protoporphyrin/coproporphyrin ferrochelatase: OG579_02155.

Cobalamin biosynthesis, cobyrinate a,c-diamide => cobalamin (module M00122, partly present):
Step 1: Cob(II)yrinate a,c diamide => Adenosyl cobyrinate a,c diamide. 2 ATP + 2 Cob(II)yrinate a,c diamide + [Reduced NADPH---hemoprotein reductase] <=> 2 Triphosphate + 2 Adenosyl cobyrinate a,c diamide + [Oxidized NADPH---hemoprotein reductase] (R12184, EC 2.5.1.17). Catalysed by cob(I)alamin adenosyltransferase: OG579_21915; cob(I)alamin adenosyltransferase: cobO (OG579_00855).
Step 2: Adenosyl cobyrinate a,c diamide => Adenosyl cobyrinate hexaamide. Adenosyl cobyrinate a,c diamide + 4 L-Glutamine + 4 ATP + 4 H2O <=> Adenosyl cobyrinate hexaamide + 4 L-Glutamate + 4 Orthophosphate + 4 ADP (R05225, EC 6.3.5.10). Catalysed by adenosylcobyric acid synthase: OG579_00810.
Step 3: Adenosyl cobyrinate hexaamide => Adenosyl cobinamide. ATP + Adenosyl cobyrinate hexaamide + (R)-1-Aminopropan-2-ol <=> ADP + Orthophosphate + Adenosyl cobinamide (R07302, EC 6.3.1.10). Catalysed by adenosylcobinamide-phosphate synthase: OG579_04745.
Step 4: Adenosyl cobinamide => Adenosyl cobinamide phosphate. Reaction R05221 or R06558. No gene is listed for this step.
  Alternative to steps 3-4: Adenosyl cobyrinate hexaamide => Adenosyl cobinamide phosphate. Adenosyl cobyrinate hexaamide + D-1-Aminopropan-2-ol O-phosphate + ATP <=> Adenosyl cobinamide phosphate + ADP + Orthophosphate (R06529, EC 6.3.1.10). Catalysed by adenosylcobinamide-phosphate synthase: OG579_04745.
Step 5: Adenosyl cobinamide phosphate => Adenosine-GDP-cobinamide. Reaction R05222. No gene is listed for this step.
Step 6: New starting compound: Dimethylbenzimidazole => N1-(5-Phospho-alpha-D-ribosyl)-5,6-dimethylbenzimidazole. Nicotinate D-ribonucleotide + Dimethylbenzimidazole <=> Nicotinate + N1-(5-Phospho-alpha-D-ribosyl)-5,6-dimethylbenzimidazole + H+ (R04148, EC 2.4.2.21). Catalysed by nicotinate-nucleotide--dimethylbenzimidazole phosphoribosyltransferase: cobT (OG579_04555).
Step 7: N1-(5-Phospho-alpha-D-ribosyl)-5,6-dimethylbenzimidazole => alpha-Ribazole. N1-(5-Phospho-alpha-D-ribosyl)-5,6-dimethylbenzimidazole + H2O <=> alpha-Ribazole + Orthophosphate (R04594, EC 3.1.3.73). Catalysed by ribonuclease H / adenosylcobalamin/alpha-ribazole phosphatase: OG579_04705.
Step 8: Adenosine-GDP-cobinamide + alpha-Ribazole => Cobamide coenzyme. Cobamide coenzyme + GMP <=> Adenosine-GDP-cobinamide + alpha-Ribazole (R05223, EC 2.7.8.26). Catalysed by adenosylcobinamide-GDP ribazoletransferase: OG579_04560.

Further reactions:
  Cobalt-sirohydrochlorin => Cobalt-factor III. Cobalt-sirohydrochlorin + S-Adenosyl-L-methionine <=> Cobalt-factor III + S-Adenosyl-L-homocysteine (R05808, EC 2.1.1.151). Catalysed by precorrin-2 C20-methyltransferase / precorrin-3B C17-methyltransferase: cobJ.
  Cobalt-precorrin 4 => Cobalt-precorrin 5A. Cobalt-precorrin 4 + S-Adenosyl-L-methionine <=> Cobalt-precorrin 5A + S-Adenosyl-L-homocysteine (R05810, EC 2.1.1.271). Catalysed by precorrin-4/cobalt-precorrin-4 C11-methyltransferase: cobM.
  Cobalt-precorrin 6 => Cobalt-dihydro-precorrin 6. Cobalt-precorrin 6 + NADH + H+ <=> Cobalt-dihydro-precorrin 6 + NAD+ (R05812, EC 1.3.1.106). Catalysed by precorrin-6A/cobalt-precorrin-6A reductase: OG579_02495.
  Cobalt-dihydro-precorrin 6 => Cobalt-precorrin 7. Cobalt-dihydro-precorrin 6 + S-Adenosyl-L-methionine <=> Cobalt-precorrin 7 + S-Adenosyl-L-homocysteine + CO2 (R07774, EC 2.1.1.196). Catalysed by precorrin-6B C5,15-methyltransferase / cobalt-precorrin-6B C5,C15-methyltransferase: cbiE.
  Cobalt-precorrin 7 => Cobalt-precorrin 8. Cobalt-precorrin 7 + S-Adenosyl-L-methionine <=> Cobalt-precorrin 8 + S-Adenosyl-L-homocysteine (R07775, EC 2.1.1.289). Catalysed by precorrin-6B C5,15-methyltransferase / cobalt-precorrin-6B C5,C15-methyltransferase: cbiE.
  Cobalt-precorrin 8 <=> Cobyrinate (R05814, EC 5.4.99.60). Catalysed by precorrin-8X/cobalt-precorrin-8 methylmutase: OG579_02505.
  Cobyrinate => Cob(II)yrinate a,c diamide. Cobyrinate + 2 L-Glutamine + 2 ATP + 2 H2O <=> Cob(II)yrinate a,c diamide + 2 L-Glutamate + 2 ADP + 2 Orthophosphate (R05815, EC 6.3.5.11). Catalysed by cobyrinic acid a,c-diamide synthase: OG579_00860.
  Cob(I)yrinate a,c diamide => Adenosyl cobyrinate a,c diamide. Cob(I)yrinate a,c diamide + ATP <=> Adenosyl cobyrinate a,c diamide + Triphosphate (R05220, EC 2.5.1.17). Catalysed by cob(I)alamin adenosyltransferase: OG579_21915; cob(I)alamin adenosyltransferase: cobO.
  Uroporphyrinogen I => Coproporphyrinogen I. Uroporphyrinogen I <=> Coproporphyrinogen I + 4 CO2 (R04972, EC 4.1.1.37). Catalysed by uroporphyrinogen decarboxylase: hemE.
  Protoporphyrin => Magnesium protoporphyrin. ATP + Protoporphyrin + Magnesium cation + H2O <=> ADP + Orthophosphate + Magnesium protoporphyrin + 2 H+ (R03877, EC 6.6.1.1). Catalysed by magnesium chelatase subunit D: OG579_00850; magnesium chelatase subunit I: OG579_19800.
  Fe2+ => Fe3+. Oxygen + 4 Fe2+ + 4 H+ <=> 4 Fe3+ + 2 H2O (R00078, EC 1.16.3.1). Catalysed by bacterioferritin B: OG579_11585.
  Biliverdin => Bilirubin. Bilirubin + Oxidised coenzyme F420-(gamma-Glu)n <=> Biliverdin + Reduced coenzyme F420-(gamma-Glu)n (R12481, EC 1.3.98.-). Catalysed by F420H(2)-dependent biliverdin reductase: OG579_02475.
  Heme => Heme O. Heme + H2O + trans,trans-Farnesyl diphosphate <=> Heme O + Diphosphate (R07411, EC 2.5.1.141). Catalysed by heme o synthase: OG579_02000.
  Heme O => Heme A. Heme O + H2O + 2 Acceptor <=> Heme A + 2 Reduced acceptor (R07412, EC 1.17.99.9). Catalysed by heme a synthase: OG579_02015.
  Heme => Biliverdin-IX-delta + Fe2+. Heme + 3 Reduced acceptor + 3 Oxygen <=> Biliverdin-IX-delta + CO + Fe2+ + 3 Acceptor + 3 H2O (R11816, EC 1.14.99.58). Catalysed by heme oxygenase (biliverdin-IX-beta and delta-forming): OG579_20070.
  Heme => Biliverdin-IX-beta + Fe2+. Heme + 3 Reduced acceptor + 3 Oxygen <=> Biliverdin-IX-beta + CO + Fe2+ + 3 Acceptor + 3 H2O (R11817, EC 1.14.99.58). Catalysed by heme oxygenase (biliverdin-IX-beta and delta-forming): OG579_20070.
  Cob(I)alamin => Cobamide coenzyme. ATP + Cob(I)alamin <=> Triphosphate + Cobamide coenzyme (R01492, EC 2.5.1.17). Catalysed by cob(I)alamin adenosyltransferase: OG579_21915; cob(I)alamin adenosyltransferase: cobO.
  Cobinamide => Adenosyl cobinamide. ATP + Cobinamide <=> Triphosphate + Adenosyl cobinamide (R07268, EC 2.5.1.17). Catalysed by cob(I)alamin adenosyltransferase: OG579_21915; cob(I)alamin adenosyltransferase: cobO.

Compounds on the reference map, across all species:
L-Glutamate; Heme; Glycine; L-Threonine; Cobamide coenzyme; 5-Aminolevulinate; Bilirubin; Biliverdin; Cytochrome c; Cob(II)alamin; Siroheme; Cob(I)alamin; Porphobilinogen; Aquacob(III)alamin; Hydroxymethylbilane; Uroporphyrinogen III; Protoporphyrinogen IX; Hemoglobin; Chlorophyllide; Protoporphyrin; Precorrin 2; Uroporphyrin III; 4,5-Dioxopentanoate; Cyanocobalamin; Protochlorophyllide; L-Glutamyl-tRNA(Glu); Transferrin[Fe(II)]2; Dimethylbenzimidazole; Transferrin[Fe(III)]2; (R)-1-Aminopropan-2-ol; Coproporphyrinogen III; Aminoimidazole ribotide; Magnesium protoporphyrin; (S)-4-Amino-5-oxopentanoate; D-1-Aminopropan-2-ol O-phosphate; Magnesium protoporphyrin monomethyl ester; N1-(5-Phospho-alpha-D-ribosyl)-5,6-dimethylbenzimidazole; Chlorophyll a; Chlorophyll b; Uroporphyrinogen I; Uroporphyrin I; Coproporphyrinogen I; Coproporphyrin I; Coproporphyrin III; Precorrin 3A; Cobyrinate; Cobinamide; alpha-Ribazole; Coenzyme F430; Sirohydrochlorin; Apoferritin; Apotransferrin; Oxyhemoglobin; Myoglobin; Cytochrome a; Catalase; Peroxidase; (3Z)-Phycocyanobilin; Bilirubin beta-diglucuronide; L-Urobilinogen; I-Urobilinogen; D-Urobilinogen; L-Urobilin; Urobilin; D-Urobilin; Pheophytin a; Bacteriopheophytin; (3Z)-Phycoerythrobilin; (3Z)-Phytochromobilin; Precorrin 6Y; Precorrin 6X; Hydrogenobyrinate; Precorrin 3B; Precorrin 4; Precorrin 8X; Precorrin 5; Hydrogenobyrinate a,c diamide; Cob(II)yrinate a,c diamide; Cob(I)yrinate a,c diamide; Adenosyl cobyrinate a,c diamide; Adenosyl cobyrinate hexaamide; Adenosyl cobinamide; Adenosyl cobinamide phosphate; Adenosine-GDP-cobinamide; Bacteriochlorophyll a; Bacteriochlorophyll b; Cobalt-sirohydrochlorin; Cobalt-precorrin 4; Cobalt-precorrin 6; Cobalt-dihydro-precorrin 6; Cobalt-precorrin 8; 15,16-Dihydrobiliverdin; 13(1)-Hydroxy-magnesium-protoporphyrin IX 13-monomethyl ester; 13(1)-Oxo-magnesium-protoporphyrin IX 13-monomethyl ester; Divinylprotochlorophyllide; Divinyl chlorophyllide a; Divinylchlorophyll a; Zn-Bacteriochlorophyll a; L-Threonine O-3-phosphate; Fe2+; Fe3+; Heme A; Heme O; Cobalt-precorrin 5A; Cobalt-precorrin 5B; Cobalt-precorrin 7; 7(1)-Hydroxychlorophyllide a; Chlorophyllide b; Cobalt-factor III; Pheophorbide a; Red chlorophyll catabolite; Pyropheophorbide a; Primary fluorescent chlorophyll catabolite; 7(1)-Hydroxychlorophyll a; 3-Vinylbacteriochlorophyllide a; 3-Hydroxyethylbacteriochlorophyllide a; 3-Hydroxyethylchlorophyllide a; Bacteriochlorophyllide a; Bacteriochlorophyllide b; 8-Ethyl-12-methyl-3-vinylbacteriochlorophyllide d; Bacteriochlorophyllide d; Bacteriochlorophyllide c; Bacteriochlorophyll d; Bacteriochlorophyll c; Ferritin; 5-Oxo-delta-bilirubin; Geranylgeranyl bacteriochlorophyllide a; Fe-coproporphyrin III; 8,12-Diethyl-3-vinylbacteriochlorophyllide d; 12-Ethyl-8-propyl-3-vinylbacteriochlorophyllide d; 12-Ethyl-8-isobutyl-3-vinylbacteriochlorophyllide d; 8-Ethyl-12-methylbacteriochlorophyllide d; 8,12-Diethylbacteriochlorophyllide d; 12-Ethyl-8-propylbacteriochlorophyllide d; 12-Ethyl-8-isobutylbacteriochlorophyllide d; Geranylgeranyl bacteriochlorophyllide b; Nickel-sirohydrochlorin; Nickel-sirohydrochlorin a,c-diamide; 15,17(3)-Seco-F430-17(3)-acid; Bacteriochlorophyllide e; Biliverdin-IX-delta; Biliverdin-IX-beta; 5-Hydroxybenzimidazole; 12,18-Didecarboxysiroheme; Dihydro-heme d1; Heme d1; 5-Methoxybenzimidazole; 5-Methoxy-6-methylbenzimidazole

Modules complete in this genome:
  Siroheme biosynthesis, glutamyl-tRNA => siroheme (M00846)
  Heme biosynthesis, bacteria, glutamyl-tRNA => coproporphyrin III => heme (M00926)

Related pathways:
  Purine metabolism; Alanine, aspartate and glutamate metabolism; Glycine, serine and threonine metabolism; Riboflavin metabolism
